Coenzyme A biosynthesis in Actinoplanes digitatis

Class: Cofactor biosynthesis. Proteins placed by automatic annotation (unreviewed entries).

Sub-pathway: CoA from (R)-pantothenate
Step 1 of 5: pantothenate kinase (EC 2.7.1.33). Genes: coaX (BJ971_000055, A0A7W7MMP0)
  (R)-pantothenate + ATP = (R)-4'-phosphopantothenate + ADP + H(+) [RHEA:16373]
Step 3 of 5: phosphopantothenoylcysteine decarboxylase (EC 4.1.1.36); phosphopantothenate--cysteine ligase (CTP) (EC 6.3.2.5). Genes: coaBC (BJ971_001835, A0A7W7HV36)
  N-[(R)-4-phosphopantothenoyl]-L-cysteine + H(+) = (R)-4'-phosphopantetheine + CO2 [RHEA:16793]
  (R)-4'-phosphopantothenate + L-cysteine + CTP = N-[(R)-4-phosphopantothenoyl]-L-cysteine + CMP + diphosphate + H(+) [RHEA:19397]
Step 4 of 5: pantetheine-phosphate adenylyltransferase (EC 2.7.7.3). Genes: coaD (BJ971_002901, A0A7W7HX50), coaD (BJ971_000881, A0A7W7MN94)
  (R)-4'-phosphopantetheine + ATP + H(+) = 3'-dephospho-CoA + diphosphate [RHEA:19801]
Step 5 of 5: dephospho-CoA kinase (EC 2.7.1.24). Genes: coaE (BJ971_005942, A0A7W7I2S0)
  3'-dephospho-CoA + ATP = ADP + CoA + H(+) [RHEA:18245]
